Pathway: Other glycan degradation - Sinocyclocheilus grahami (golden-line barbel)
KEGG pathway sgh00511
Organism: Sinocyclocheilus grahami (golden-line barbel) (Eukaryotes > Animals > Fishes > Cypriniformes)
Genes are placed on KEGG's reference pathway by orthology. The organism may not use every step.
Class: Metabolism > Glycan biosynthesis and metabolism

[Genes]
- 107578270: sialidase-1-like [K01186; EC 3.2.1.18]
- neu1 (107584309): sialidase-1 isoform X1 [K01186; EC 3.2.1.18]
- 107595619: sialidase-1-like [K01186; EC 3.2.1.18]
- man2c1 (107573414): alpha-mannosidase 2C1 [K01191; EC 3.2.1.24]
- manba (107569421): beta-mannosidase isoform X1 [K01192; EC 3.2.1.25]
- 107585268: beta-mannosidase-like [K01192; EC 3.2.1.25]
- 107596705: glucosylceramidase-like [K01201; EC 3.2.1.45]
- gba1 (107598431): glucosylceramidase-like [K01201; EC 3.2.1.45]
- 107598447: glucosylceramidase-like [K01201; EC 3.2.1.45]
- 107556374: tissue alpha-L-fucosidase-like isoform X1 [K01206; EC 3.2.1.51]
- 107584247: tissue alpha-L-fucosidase-like [K01206; EC 3.2.1.51]
- 107584249: tissue alpha-L-fucosidase-like [K01206; EC 3.2.1.51]
- fuca2 (107594117): plasma alpha-L-fucosidase [K01206; EC 3.2.1.51]
- 107590436: cytosolic endo-beta-N-acetylglucosaminidase-like [K01227; EC 3.2.1.96]
- 107601267: cytosolic endo-beta-N-acetylglucosaminidase isoform X1 [K01227; EC 3.2.1.96]
- aga (107602599): N(4)-(beta-N-acetylglucosaminyl)-L-asparaginase [K01444; EC 3.5.1.26]
- glb1 (107571914): beta-galactosidase [K12309; EC 3.2.1.23]
- 107556324: lysosomal alpha-mannosidase-like [K12311; EC 3.2.1.24]
- man2b1 (107571451): lysosomal alpha-mannosidase [K12311; EC 3.2.1.24]
- man2b2 (107574333): epididymis-specific alpha-mannosidase [K12312; EC 3.2.1.24]
- 107548159: sialidase-3-like [K12357; EC 3.2.1.18]
- neu4 (107573096): sialidase-4-like [K12357; EC 3.2.1.18]
- 107573856: sialidase-3-like [K12357; EC 3.2.1.18]
- 107575535: sialidase-4-like [K12357; EC 3.2.1.18]
- 107579477: sialidase-2-like [K12357; EC 3.2.1.18]
- hexb (107570862): beta-hexosaminidase subunit beta-like [K12373; EC 3.2.1.52]
- 107595259: beta-hexosaminidase subunit alpha-like [K12373; EC 3.2.1.52]
- hexb (107597942): beta-hexosaminidase subunit beta [K12373; EC 3.2.1.52]
- hexd (107552734): hexosaminidase D-like isoform X1 [K14459; EC 3.2.1.52]
- 107559252: hexosaminidase D-like isoform X1 [K14459; EC 3.2.1.52]
- 107582853: hexosaminidase D-like isoform X1 [K14459; EC 3.2.1.52]
- 107583589: hexosaminidase D-like [K14459; EC 3.2.1.52]
- 107563117: non-lysosomal glucosylceramidase-like [K17108; EC 3.2.1.45]
- gba2 (107588172): non-lysosomal glucosylceramidase [K17108; EC 3.2.1.45]
